Organism: Homo sapiens

Components:
DLL1 (Delta-like protein 1, UniProt O00548)
GNPAT (Dihydroxyacetone phosphate acyltransferase, UniProt O15228)
POU6F2 (POU domain, class 6, transcription factor 2, UniProt P78424)
EBF2 (Transcription factor COE2, UniProt Q9HAK2)

hu.MAP: huMAP3_07270.1
Evidence: machine learning method evidence used in automatic assertion (ECO:0008004)

Complex: Predicted complex DLL1-EBF2-GNPAT-POU6F2
Complex Portal accession: CPX-21393